MapMan bin: Coenzyme metabolism > lipoic acid biosynthesis
Species: Zea mays
Database: MapMan bin assignment (MapMan store resource 537)
Identifier: 7.15
Parent bin: Coenzyme metabolism
Child terms with annotated genes: Coenzyme metabolism > lipoic acid biosynthesis > lipoate synthase (1); Coenzyme metabolism > lipoic acid biosynthesis > lipoyltransferase (2)

Coenzyme metabolism > lipoic acid biosynthesis > lipoate synthase (1):
LOC100279807

Coenzyme metabolism > lipoic acid biosynthesis > lipoyltransferase (2):
LOC103630720 LOC100272694
